Organism: Thermanaerothrix daxensis. Proteins placed by automatic annotation (unreviewed entries).

Sub-pathway: L-valine from pyruvate
Step 1 of 4: acetolactate synthase (EC 2.2.1.6). Genes: SE15_07870 (A0A0P6XIZ9), SE15_07865 (A0A0P6XVK1)
  2 pyruvate + H(+) = (2S)-2-acetolactate + CO2 [RHEA:25249]
Step 3 of 4: dihydroxy-acid dehydratase (EC 4.2.1.9). Genes: ilvD (SE15_07875, A0A0P6Y2A9)
  (2R,3R)-2,3-dihydroxy-3-methylpentanoate = (S)-3-methyl-2-oxopentanoate + H2O [RHEA:27694]
  (2R)-2,3-dihydroxy-3-methylbutanoate = 3-methyl-2-oxobutanoate + H2O [RHEA:24809]
Step 4 of 4: branched-chain-amino-acid transaminase (EC 2.6.1.42). Genes: ilvE (SE15_07825, A0A0P6XIY9)
  L-valine + 2-oxoglutarate = 3-methyl-2-oxobutanoate + L-glutamate [RHEA:24813]
  L-isoleucine + 2-oxoglutarate = (S)-3-methyl-2-oxopentanoate + L-glutamate [RHEA:24801]
  L-leucine + 2-oxoglutarate = 4-methyl-2-oxopentanoate + L-glutamate [RHEA:18321]

Not placed at a step:
Other members. Genes: SE15_07860 (A0A0P6YKU9)

Pathway: L-valine biosynthesis (amino-acid biosynthesis) in Thermanaerothrix daxensis.
